STRN3: predicted functional interactions
Reactome functional interaction network. Organism: Homo sapiens.

STRN3 has a predicted functional interaction (classifier score) with FGFR1OP2 (0.90), MOB4 (0.94), PPP2CA (0.93), PPP2CB (0.92), PPP2R1A (0.97), PPP2R1B (0.90), SLMAP (0.96), STK24 (0.89), STRIP1 (0.96), STRIP2 (0.95), STRN4 (0.96), TRAF3IP3 (0.93).